Archangium gephyra SDU49

Carbohydrate-active enzymes of this genome, by CAZy family (locus or protein name [GenBank protein]).
Taxonomy ID: 48
Lineage: cellular organisms; Bacteria; Pseudomonadati; Myxococcota; Myxococcia; Myxococcales; Cystobacterineae; Archangiaceae; Archangium
Glycoside Hydrolases (GH) in 79 proteins; GlycosylTransferases (GT) in 91 proteins; Polysaccharide Lyases (PL) in 7 proteins; Carbohydrate Esterases (CE) in 8 proteins; Carbohydrate-Binding Modules (CBM) in 43 proteins

GH1 (3): NR798_10415 [XHF12447.1]; NR798_41415 [XHF09274.1]; NR798_19440 [XHF14132.1]
GH3 (3): NR798_45715 [XHF10094.1]; NR798_41820 (NagZ) [XHF09348.1]; NR798_07825 [XHF11961.1]
GH5 (1): NR798_06350 [XHF11677.1]
GH13 (7): NR798_42275 [XHF09438.1]; NR798_09595 [XHF12297.1]; NR798_46070 [XHF15193.1]; NR798_23205 [XHF14830.1]; NR798_42315 [XHF09446.1]; NR798_23200 (TreS) [XHF14829.1]; NR798_12080 (TreY) [XHF12755.1]
GH13+CBM20 (1): NR798_16225 [XHF13528.1]
GH15 (7): NR798_00515 [XHF10578.1]; NR798_17460 [XHF13764.1]; NR798_02330 [XHF10920.1]; NR798_01030 [XHF10676.1]; NR798_46695 [XHF10270.1]; NR798_04235 [XHF11275.1]; NR798_25300 [XHF06238.1]
GH16 (1): NR798_10440 [XHF12452.1]
GH16+CBM61 (1): NR798_10930 [XHF12546.1]
GH19 (3): NR798_39915 (fragment) [XHF15157.1]; NR798_33590 [XHF07795.1]; NR798_24130 [XHF06016.1]
GH23 (8): NR798_12340 [XHF12805.1]; NR798_26795 [XHF06525.1]; NR798_18570 [XHF13970.1]; NR798_23380 [XHF14863.1]; NR798_20980 [XHF14426.1]; NR798_26690 [XHF06506.1]; NR798_40555 [XHF09111.1]; NR798_29555 [XHF07038.1]
GH23+CBM50+CBM50+CBM50 (1): NR798_36655 [XHF08376.1]
GH25 (2): NR798_17415 [XHF13755.1]; NR798_47395 [XHF10404.1]
GH31 (2): NR798_03520 [XHF11148.1]; NR798_11850 [XHF12710.1]
GH37 (2): NR798_25900 (fragment) [XHF06354.1]; NR798_23365 [XHF14860.1]
GH43 (5): NR798_08205 [XHF12030.1]; NR798_03500 [XHF11144.1]; NR798_33335 [XHF07746.1]; NR798_33395 [XHF15105.1]; NR798_22270 [XHF14664.1]
GH43+CBM91 (1): NR798_33385 [XHF07756.1]
GH44 (1): NR798_00925 [XHF15209.1]
GH51 (1): NR798_32010 [XHF07502.1]
GH57 (1): NR798_30175 [XHF07154.1]
GH65 (1): NR798_01015 [XHF10673.1]
GH73 (1): NR798_38450 [XHF08714.1]
GH76 (1): NR798_38125 [XHF08653.1]
GH77 (2): NR798_04630 [XHF11349.1]; NR798_40990 [XHF09191.1]
GH88 (1): NR798_40820 (fragment) [XHF09161.1]
GH119+CBM25+CBM25+CBM20 (1): NR798_31805 [XHF07464.1]
GH123 (4): NR798_41075 [XHF09208.1]; NR798_32400 [XHF07574.1]; NR798_07700 [XHF11938.1]; NR798_23855 [XHF05964.1]
GH133 (1): NR798_28285 [XHF06804.1]
GH171 (1): NR798_27715 [XHF06698.1]
GH183+CBM16+CBM16 (1): NR798_06265 [XHF14924.1]
GHnc (3): NR798_25595 [XHF06296.1]; NR798_20025 [XHF14242.1]; NR798_33140 [XHF07710.1]
GT1 (8): NR798_00680 [XHF10610.1]; NR798_08575 [XHF12103.1]; NR798_10660 [XHF12495.1]; NR798_10900 [XHF12540.1]; NR798_32525 (fragment) [XHF07598.1]; NR798_08580 [XHF12104.1]; NR798_32530 (fragment) [XHF07599.1]; NR798_13125 [XHF12945.1]
GT2 (23): NR798_26130 [XHF06399.1]; NR798_10915 [XHF12543.1]; NR798_42780 [XHF09534.1]; NR798_21685 [XHF14561.1]; NR798_11015 [XHF12562.1]; NR798_07550 [XHF11908.1]; NR798_38445 [XHF08713.1]; NR798_11045 [XHF12568.1]; NR798_18605 [XHF13975.1]; NR798_21795 [XHF14581.1]; NR798_17855 [XHF13838.1]; NR798_06030 [XHF11616.1]; NR798_39145 [XHF08845.1]; NR798_18625 [XHF13979.1]; NR798_00945 [XHF10661.1]; NR798_07490 (fragment) [XHF11896.1]; NR798_00930 [XHF10659.1]; NR798_14315 [XHF13172.1]; NR798_14130 [XHF13136.1]; NR798_36885 [XHF08419.1]; NR798_21840 [XHF14589.1]; NR798_12925 [XHF12909.1]; NR798_02960 (fragment) [XHF14900.1]
GT2+GT4 (1): NR798_18660 [XHF13986.1]
GT4 (28): NR798_20355 [XHF14304.1]; NR798_07540 [XHF11906.1]; NR798_07500 [XHF11898.1]; NR798_27600 [XHF06677.1]; NR798_05740 [XHF11562.1]; NR798_07670 [XHF11932.1]; NR798_06070 [XHF11624.1]; NR798_30595 [XHF15080.1]; NR798_06005 [XHF11611.1]; NR798_30035 [XHF07128.1]; NR798_17965 [XHF13860.1]; NR798_31295 (BshA) [XHF07367.1]; NR798_07520 [XHF11902.1]; NR798_30590 [XHF07232.1]; NR798_14330 [XHF13175.1]; NR798_07525 [XHF11903.1]; NR798_01330 [XHF10736.1]; NR798_20360 (ExoP) [XHF14305.1]; NR798_07565 [XHF11911.1]; NR798_07530 [XHF11904.1]; NR798_07510 (fragment) [XHF11900.1]; NR798_01155 [XHF10701.1]; NR798_18635 [XHF13981.1]; NR798_06040 [XHF11618.1]; NR798_07535 [XHF11905.1]; NR798_05995 [XHF11609.1]; NR798_39905 [XHF08988.1]; NR798_30185 [XHF07156.1]
GT4+GT4 (1): NR798_14325 [XHF13174.1]
GT5 (1): NR798_09500 (GlgA) [XHF12278.1]
GT9 (1): NR798_17985 [XHF13863.1]
GT19 (1): NR798_17860 (LpxB) [XHF13839.1]
GT20 (1): NR798_08960 [XHF12178.1]
GT21 (1): NR798_17340 [XHF13741.1]
GT22 (2): NR798_41535 [XHF09296.1]; NR798_10485 [XHF12461.1]
GT26 (2): NR798_00885 [XHF10651.1]; NR798_29325 [XHF06996.1]
GT28 (1): NR798_36060 (MurG) [XHF08262.1]
GT30 (1): NR798_17960 [XHF13859.1]
GT35 (1): NR798_37695 [XHF08568.1]
GT51 (6): NR798_35000 (PbpC) [XHF08064.1]; NR798_14740 [XHF13251.1]; NR798_43775 [XHF09729.1]; NR798_38530 [XHF08728.1]; NR798_34760 [XHF15111.1]; NR798_27400 (MtgA) [XHF06640.1]
GT84 (1): NR798_17305 [XHF13734.1]
GT119 (2): NR798_36065 (FtsW) [XHF08263.1]; NR798_32350 (RodA) [XHF07564.1]
GT121 (1): NR798_30040 [XHF07129.1]
GTnc (3): NR798_14115 [XHF13133.1]; NR798_12870 [XHF12904.1]; NR798_18610 [XHF13976.1]
GTnc+GT2 (2): NR798_18620 [XHF13978.1]; NR798_18665 [XHF13987.1]
PL6 (1): NR798_21815 (fragment) [XHF15016.1]
PL12 (1): NR798_32060 [XHF07511.1]
PLnc (4): NR798_17450 [XHF13762.1]; NR798_28835 [XHF06906.1]; NR798_29805 [XHF07082.1]; NR798_21805 [XHF14583.1]
CE1 (1): NR798_08685 [XHF12125.1]
CE2 (2): NR798_11650 [XHF12685.1]; NR798_00850 [XHF10644.1]
CE4 (2): NR798_22255 [XHF14661.1]; NR798_34790 [XHF08024.1]
CE9 (1): NR798_38005 (NagA) [XHF08630.1]
CE11 (1): NR798_16435 (LpxC) [XHF13567.1]
CEnc+CBM8+CBM8 (1): NR798_22985 [XHF14789.1]
CBM2 (1): NR798_34750 [XHF08018.1]
CBM13 (4): NR798_21490 [XHF14525.1]; NR798_00830 [XHF10640.1]; NR798_16150 [XHF13515.1]; NR798_13215 [XHF12963.1]
CBM32 (6): NR798_23780 [XHF05950.1]; NR798_06970 [XHF11795.1]; NR798_34480 [XHF07965.1]; NR798_33665 [XHF07807.1]; NR798_35150 [XHF08092.1]; NR798_04775 [XHF11377.1]
CBM32+CBM32+PL7 (1): NR798_29790 [XHF07079.1]
CBM44 (1): NR798_42535 [XHF09489.1]
CBM48+GH13 (7): NR798_28280 (TreZ) [XHF06803.1]; NR798_01475 [XHF10758.1]; NR798_04765 (TreZ) [XHF11375.1]; NR798_42270 (PulA) [XHF09437.1]; NR798_23190 (GlgB) [XHF14827.1]; NR798_09550 (GlgX) [XHF12288.1]; NR798_12085 (GlgX) [XHF12756.1]
CBM50 (6): NR798_19435 [XHF15005.1]; NR798_30150 [XHF07149.1]; NR798_23710 [XHF05936.1]; NR798_04750 [XHF11372.1]; NR798_10205 [XHF12407.1]; NR798_44660 [XHF09894.1]
CBM50+CBM50+CBM50+CBM50+CBM50+GH19 (1): NR798_40380 [XHF09078.1]
CBM50+GH19 (1): NR798_46510 [XHF10233.1]
CBM50+GH23 (1): NR798_25370 [XHF06252.1]
CBM50+GHnc (1): NR798_17670 [XHF13805.1]
CBM56 (1): NR798_10455 [XHF12455.1]
CBM63 (2): NR798_08290 [XHF12046.1]; NR798_33775 [XHF07826.1]
CBM96 (1): NR798_43730 [XHF09720.1]
CBMnc (1): NR798_31270 [XHF07362.1]